Complex: Predicted complex SPINK7-TNS4-ZER1
Organism: Homo sapiens
Complex Portal accession: CPX-16755

Components:
- SPINK7 (Serine protease inhibitor Kazal-type 7, UniProt P58062)
- ZER1 (Protein zer-1 homolog, UniProt Q7Z7L7)
- TNS4 (Tensin-4, UniProt Q8IZW8)

hu.MAP: huMAP3_05391.1
Evidence: machine learning method evidence used in automatic assertion (ECO:0008004)